# Nitrogen metabolism - Thermobifida fusca
KEGG pathway tfu00910
Organism: Thermobifida fusca (Prokaryotes > Bacteria > Actinomycetota > Thermobifida)
The steps and any description are KEGG's general ones. This genome's genes are matched to them by orthology.
Class: Metabolism > Energy metabolism

The biological process of the nitrogen cycle is a complex interplay among different microorganisms catalyzing different reactions, where nitrogen is found in various oxidation states ranging from +5 in nitrate to -3 in ammonia. The core nitrogen cycle involves four reduction pathways and two oxidation pathways. Nitrogen fixation is the process of reducing atmospheric molecular nitrogen to ammonia, a biologically useful reduced form incorporated into amino acids and other vital compounds. The ability of fixing atmospheric nitrogen by the nitrogenase enzyme complex is present in restricted prokaryotes (diazotrophs). The other reduction pathways are assimilatory nitrate reduction and dissimilatory nitrate reduction both for conversion to ammonia, and denitrification. Denitrification is a respiration in which nitrate or nitrite is reduced as a terminal electron acceptor under low oxygen or anoxic conditions, producing gaseous nitrogen compounds (N2, NO and N2O) to the atmosphere. The two oxidation pathways are nitrification and anaerobic ammonium oxidation (anammox). Nitrification is the oxidation of ammonia (NH3) with oxygen into nitrite followed by the oxidation of nitrite into nitrate. The first step is performed by ammonia-oxidizing microorganisms (e.g., Nitrosomonas and Nitrosococcus) and the second step by nitrite-oxidizing microorganisms (e.g., Nitrobacter). Anammox is a biochemical process of oxidizing ammonium (NH4+) into dinitrogen gas (N2) using nitrite as an electron acceptor. It occurs in the anammoxosome, a membrane bound compartment inside the cytoplasm, of anammox bacteria (e.g., Planctomycetes).

Reactions:
  Nitrite => Nitric oxide. Nitric oxide + H2O + Ferricytochrome c <=> Nitrite + Ferrocytochrome c + H+ (R00783, EC 1.7.2.1). Catalysed by nitrite reductase (NO-forming): Tfu_2794.
  Nitrite => Nitric oxide. Nitric oxide + H2O + Oxidized azurin <=> Nitrite + Reduced azurin + H+ (R00785, EC 1.7.2.1). Catalysed by nitrite reductase (NO-forming): Tfu_2794.
  Ammonia => L-Glutamine. ATP + L-Glutamate + Ammonia <=> ADP + Orthophosphate + L-Glutamine (R00253, EC 6.3.1.2). Catalysed by glutamine synthetase: Tfu_0982, Tfu_0988.
  L-Glutamate <=> Ammonia. L-Glutamate + NAD+ + H2O <=> 2-Oxoglutarate + Ammonia + NADH + H+ (R00243, EC 1.4.1.2). Catalysed by glutamate dehydrogenase: Tfu_2481.
  L-Glutamate <=> Ammonia. L-Glutamate + NADP+ + H2O <=> 2-Oxoglutarate + Ammonia + NADPH + H+ (R00248, EC 1.4.1.13, 1.4.1.4). Catalysed by glutamate dehydrogenase (NADP+): Tfu_1371; glutamate synthase (NADPH) large chain: Tfu_1173; glutamate synthase (NADPH) small chain: Tfu_1174.
  L-Glutamine => L-Glutamate. 2 L-Glutamate + NADP+ <=> L-Glutamine + 2-Oxoglutarate + NADPH + H+ (R00114, EC 1.4.1.13). Catalysed by glutamate synthase (NADPH) large chain: Tfu_1173; glutamate synthase (NADPH) small chain: Tfu_1174.
  CO2 => HCO3-. HCO3- + H+ <=> CO2 + H2O (R10092, EC 4.2.1.1). Catalysed by carbonic anhydrase: Tfu_2132.
